EMBL GEMs Brevinema andersonii ATCC 43811: genome-scale metabolic model of Brevinema andersonii ATCC 43811
Built automatically with CarveMe from the RefSeq genome (Machado et al. 2018, PMID 30192979).

The model has 1043 reactions, 829 metabolites and 281 genes. Metabolites by compartment: cytosol 561, periplasm 145, extracellular space 123.
The model file names no subsystems; reactions are grouped by the subsystem or pathway that their identifiers have in BiGG, VMH, KEGG or MetaCyc, so a group may be only a fragment of its pathway.

Subsystems (reactions, genes):
- Exchange and demand reactions: 121, 0
- Cell Envelope Biosynthesis: 116, 32
- Glycerophospholipid metabolism: 100, 8
- Transport, Inner Membrane: 92, 20
- Nucleotide Salvage Pathway: 77, 27
- Transport, Outer Membrane Porin: 58, 1
- Cofactor and Prosthetic Group Biosynthesis: 58, 40
- Alternate Carbon Metabolism: 52, 42
- Transport: 50, 36
- Transport, extracellular: 32, 8
- Membrane Lipid Metabolism: 29, 8
- Inorganic Ion Transport and Metabolism: 23, 10
- Murein Recycling: 16, 9
- Glycolysis / Gluconeogenesis: 16, 18
- Purine and Pyrimidine Biosynthesis: 11, 5
- Reactions with no subsystem: 11, 5
- Pyruvate metabolism: 8, 6
- Pentose phosphate pathway: 8, 6
- Murein Biosynthesis: 7, 4
- Cysteine Metabolism: 7, 4
- Glycine and Serine Metabolism: 7, 6
- Folate Metabolism: 7, 4
- NAD Metabolism: 7, 4
- Transport, Outer Membrane: 6, 1
- Methionine Metabolism: 6, 2
- Lipids: 5, 3
- Threonine and Lysine Metabolism: 5, 1
- Arginine and proline metabolism: 4, 2
- Alanine and Aspartate Metabolism: 4, 4
- Methylglyoxal Metabolism: 4, 2
- Aromatic Compound degradation: 4, 0
- Fatty Acid Metabolism: 4, 0
- Lipopolysaccharide Biosynthesis / Recycling: 4, 0
- Riboflavin metabolism: 3, 3
- Nucleotide Metabolism: 3, 3
- Pyrimidine metabolism: 3, 2
- Folate biosynthesis: 3, 0
- Galactose metabolism: 3, 2
- Glycine, serine, alanine, and threonine metabolism: 3, 1
- Tyrosine, Tryptophan, and Phenylalanine Metabolism: 3, 1
- Fatty acid synthesis: 3, 2
- PHAs Metabolism: 2, 1
- Valine, leucine, and isoleucine metabolism: 2, 2
- Fatty Acid Degradation: 2, 1
- Tryptophan metabolism: 2, 2
- Starch and sucrose metabolism: 2, 2
- Polyprenyl Metabolism: 2, 1
- Vitamins and Cofactor Biosynthesis: 2, 1
- Amino acids and related molecules: 2, 1
- Biomass and maintenance functions: 2, 3
- Amino Acid Metabolism: 2, 2
- Sulfur metabolism: 2, 0
- Anaplerotic Reactions: 2, 1
- Aromatic Compounds Degradation, B Ketoadipate pathway: 1, 0
- Benzoate degradation: 1, 1
- Carbohydrate Metabolism: 1, 0
- Propanoate metabolism: 1, 0
- Alternate Carbon, Butanediol Metabolism: 1, 0
- Nucleotides and nucleic acids: 1, 0
- Nucleotides: 1, 1
- IMP Biosynthesis: 1, 0
- Starch metabolism: 1, 1
- ATP-driven transport: 1, 3
- Cellulose Metabolism: 1, 0
- Secondary transporters: 1, 0
- Glycine, serine and threonine metabolism: 1, 0
- Glycerolipid metabolism: 1, 1
- Glyoxylate Metabolism: 1, 0
- Glycogen Metabolism: 1, 1
- Butanoate metabolism: 1, 0
- Fatty acid elongation: 1, 2
- Fructose and mannose metabolism: 1, 1
- Citric Acid Cycle: 1, 1
- Inositol phosphate metabolism: 1, 0
- Energy Metabolism: 1, 2
- Nitrite metabolism: 1, 1
- TCA cycle: 1, 1
- Glycolysis: 1, 0
- Histidine metabolism: 1, 1
- Calvin cycle/Pentose phosphate pathway: 1, 1
- Vitamin B6 metabolism: 1, 0
- Carbon fixation: 1, 0
- Alanine, aspartate and glutamate metabolism: 1, 1
- Glyoxylate and dicarboxylate metabolism: 1, 1
- SUCC transport: 1, 1
- Cofactor and Prosthetic Group Metabolism: 1, 2
- Thiamine metabolism: 1, 0
- Oxidative Phosphorylation: 1, 2
- Aromatic Compounds Degradation, Toluene Pathway: 1, 0

Biomass reaction Biomass reaction: 0.000215957 10-Formyltetrahydrofolate + 0.497466 L-Alanine + 0.000215957 S-Adenosyl-L-methionine + 0.286451 L-Arginine + 0.233442 L-Asparagine + 0.233442 L-Aspartate + 52.4155 ATP + 0.00504062 Calcium + 0.00504062 Chloride + 0.000557809 Coenzyme A + 9.68419e-05 Co2+ + 0.129292 CTP + 0.000686609 Cu2+ + 0.0886878 L-Cysteine + 0.0253397 DATP + 0.0261638 DCTP + 0.0261638 DGTP + 0.0253397 DTTP + 0.000215957 Flavin adenine dinucleotide oxidized + 0.00650293 Fe2+ + 0.00756142 Fe3+ + 0.254849 L-Glutamine + 0.254849 L-Glutamate + 0.59329 Glycine + 0.208303 GTP + 47.0666 H2O + 0.0917461 L-Histidine + 0.281354 L-Isoleucine + 0.189029 Potassium + 0.436303 L-Leucine + 0.332324 L-Lysine + 0.148832 L-Methionine + 0.00840103 Magnesium + 0.000215957 5,10-Methylenetetrahydrofolate + 0.000669178 Mn2+ + 9.68419e-05 Menaquinol 8 + 0.00177318 Nicotinamide adenine dinucleotide + 0.000432883 Nicotinamide adenine dinucleotide phosphate + 0.179414 L-Phenylalanine + 0.214074 L-Proline + 0.000215957 Pyridoxal 5'-phosphate + 0.000215957 Riboflavin + 0.208977 L-Serine + 0.004201 Sulfate + 0.000215957 5,6,7,8-Tetrahydrofolate + 0.000215957 Thiamine diphosphate + 0.245675 L-Threonine + 0.0550478 L-Tryptophan + 0.133541 L-Tyrosine + 0.0968419 Undecaprenyl-diphospho-N-acetylmuramoyl-(N-acetylglucosamine)-L-ala-D-glu-meso-2,6-diaminopimeloyl-D-ala-D-ala + 0.139553 UTP + 0.409798 L-Valine + 0.000330231 Zinc => 52.2462 ADP + 52.2462 H+ + 52.242 Phosphate + 0.749462 Diphosphate